Complex: Predicted complex ALDOB-TREML1
Organism: Homo sapiens
Complex Portal accession: CPX-22223

Components:
- ALDOB (Fructose-bisphosphate aldolase B, UniProt P05062)
- TREML1 (Trem-like transcript 1 protein, UniProt Q86YW5)

hu.MAP: huMAP3_06225.1
Evidence: machine learning method evidence used in automatic assertion (ECO:0008004)